MapMan bin: Protein modification > phosphorylation > CMGC protein kinase superfamily > CDK protein kinase families > protein kinase (CDK9)
Species: Aquilegia oxysepala
Database: MapMan bin assignment (PLAZA 5.0)
Identifier: 18.4.3.1.8
Parent bin: Protein modification > phosphorylation > CMGC protein kinase superfamily > CDK protein kinase families

Genes assigned to this bin (8):
Aqoxy1G02407, Aqoxy2G03116, Aqoxy3G03513, Aqoxy4G00857, Aqoxy5G00646, Aqoxy5G02533, Aqoxy6G00076, Aqoxy6G00406
